Organism: Spirodela polyrhiza
Source: MapMan bin assignment (PLAZA 5.0)

Genes assigned to this bin (1):
- Spipo0G0159000

MapMan bin: Protein biosynthesis > organelle machinery > plastidial ribosome > small ribosomal subunit proteome > component psRPS11
Identifier: 17.7.2.2.11
Parent bin: Protein biosynthesis > organelle machinery > plastidial ribosome > small ribosomal subunit proteome
